Organism: Pseudolysobacter antarcticus. Proteins placed by automatic annotation (unreviewed entries).

Sub-pathway: phosphatidylglycerol from CDP-diacylglycerol
Step 2 of 2: phosphatidylglycerophosphatase (EC 3.1.3.27). Genes: ELE36_03620 (A0A411HGH5)
  a 1,2-diacyl-sn-glycero-3-phospho-(1'-sn-glycero-3'-phosphate) + H2O = a 1,2-diacyl-sn-glycero-3-phospho-(1'-sn-glycerol) + phosphate [RHEA:33751]

Pathway: phosphatidylglycerol biosynthesis (phospholipid metabolism) in Pseudolysobacter antarcticus.
